# Cell wall organisation > hemicellulose

Organism: Amborella trichopoda
Source: MapMan bin assignment (PLAZA 5.0)

Cell wall organisation > hemicellulose > xyloglucan (23):
ATR1125G118, ATR0807G162, ATR0757G039, ATR0665G139, ATR1153G112, ATR0824G227, ATR1098G010, ATR0787G132, ATR0739G195, ATR0787G148, ATR0564G378, ATR0115G027, ATR0661G369, ATR0709G011, ATR0561G265, ATR0205G005, ATR0580G249, ATR1158G013, ATR0787G221, ATR0661G365, ATR1149G036, ATR0661G457, ATR1125G040

Cell wall organisation > hemicellulose > xylan (25):
ATR0594G233, ATR0693G265, ATR0053G022, ATR0602G136, ATR0706G087, ATR0733G208, ATR0762G014, ATR0315G049, ATR0594G071, ATR1089G148, ATR0753G134, ATR0626G308, ATR0681G336, ATR1159G034, ATR0626G014, ATR1136G064, ATR0681G077, ATR0767G020, ATR0594G064, ATR0629G034, ATR0561G017, ATR0681G296, ATR0626G361, ATR0582G373, ATR1153G040

Cell wall organisation > hemicellulose > heteromannan (19):
ATR0568G231, ATR0580G188, ATR0580G191, ATR0605G306, ATR0693G273, ATR0693G337, ATR0693G377, ATR0706G009, ATR0737G044, ATR0739G142, ATR0796G275, ATR0820G157, ATR0829G111, ATR1089G147, ATR1100G016, ATR1101G042, ATR1127G063, ATR1132G006, ATR1152G084

Cell wall organisation > hemicellulose > arabinogalactan (14):
ATR0794G045 ATR0602G044 ATR0171G043 ATR0322G064 ATR0749G097 ATR0559G002 ATR0712G071 ATR1089G088 ATR1153G046 ATR0824G210 ATR0661G102 ATR0693G233 ATR1155G050 ATR0820G225

Identifier: 21.2
Parent bin: Cell wall organisation
Child terms with annotated genes: Cell wall organisation > hemicellulose > xyloglucan (23); Cell wall organisation > hemicellulose > xylan (25); Cell wall organisation > hemicellulose > heteromannan (19); Cell wall organisation > hemicellulose > arabinogalactan (14)
